# Citrate cycle (TCA cycle) - Simiduia litorea
KEGG pathway slio00020
Organism: Simiduia litorea (Prokaryotes > Bacteria > other Gammaproteobacteria > Simiduia)
Genes are placed on KEGG's reference pathway by orthology. The organism may not use every step.
Only part of this genome's gene assignments is listed here.
Class: Metabolism > Carbohydrate metabolism

## Citrate cycle, second carbon oxidation, 2-oxoglutarate => oxaloacetate (module M00011, complete in this genome)
(1) 2-Oxoglutarate + Enzyme N6-(lipoyl)lysine => [Dihydrolipoyllysine-residue succinyltransferase] S-succinyldihydrolipoyllysine. Reaction R00621 then R03316 or R01700.
(2) [Dihydrolipoyllysine-residue succinyltransferase] S-succinyldihydrolipoyllysine <=> Succinyl-CoA + Enzyme N6-(dihydrolipoyl)lysine. Succinyl-CoA + Enzyme N6-(dihydrolipoyl)lysine <=> CoA + [Dihydrolipoyllysine-residue succinyltransferase] S-succinyldihydrolipoyllysine (R02570, EC 2.3.1.61). Catalysed by 2-oxoglutarate dehydrogenase E2 component (dihydrolipoamide succinyltransferase): odhB (R50072_14080).
(3) Enzyme N6-(dihydrolipoyl)lysine <=> Enzyme N6-(lipoyl)lysine. Enzyme N6-(dihydrolipoyl)lysine + NAD+ <=> Enzyme N6-(lipoyl)lysine + NADH + H+ (R07618, EC 1.8.1.4). Catalysed by dihydrolipoyl dehydrogenase: R50072_03730, lpdA (R50072_14070).
(4) Succinyl-CoA <=> Succinate. ATP + Succinate + CoA <=> ADP + Orthophosphate + Succinyl-CoA (R00405, EC 6.2.1.5). Catalysed by succinyl-CoA synthetase alpha subunit: sucD (R50072_14050); succinyl-CoA synthetase beta subunit: sucC (R50072_14060).
(5) Succinate <=> Fumarate. Quinone + Succinate <=> Hydroquinone + Fumarate (R02164, EC 1.3.5.1). Catalysed by succinate dehydrogenase flavoprotein subunit: sdhA (R50072_14110); succinate dehydrogenase iron-sulfur subunit: R50072_14100; succinate dehydrogenase cytochrome b subunit: sdhC (R50072_14130); succinate dehydrogenase membrane anchor subunit: sdhD (R50072_14120).
(6) Fumarate <=> (S)-Malate. (S)-Malate <=> Fumarate + H2O (R01082, EC 4.2.1.2). Catalysed by fumarate hydratase, class II: fumC (R50072_21490).
(7) (S)-Malate <=> Oxaloacetate. (S)-Malate + NAD+ <=> Oxaloacetate + NADH + H+ (R00342, EC 1.1.1.37). Catalysed by malate dehydrogenase: R50072_17830.

## Citrate cycle, first carbon oxidation, oxaloacetate => 2-oxoglutarate (module M00010, complete in this genome)
(1) Oxaloacetate + Acetyl-CoA <=> Citrate. Citrate + CoA <=> Acetyl-CoA + H2O + Oxaloacetate (R00351, EC 2.3.3.1). Catalysed by citrate synthase: gltA (R50072_14140).
(2) Citrate <=> Isocitrate. Citrate <=> cis-Aconitate + H2O (R01325, EC 4.2.1.3). Catalysed by aconitate hydratase 2 / 2-methylisocitrate dehydratase: acnB (R50072_14810). Then: Isocitrate <=> cis-Aconitate + H2O (R01900, EC 4.2.1.3). Catalysed by aconitate hydratase 2 / 2-methylisocitrate dehydratase: acnB. Alternatively: Citrate <=> Isocitrate (R01324, EC 4.2.1.3). Catalysed by aconitate hydratase 2 / 2-methylisocitrate dehydratase: acnB.
(3) Isocitrate => 2-Oxoglutarate. Isocitrate + NADP+ <=> Oxalosuccinate + NADPH + H+ (R01899, EC 1.1.1.42). Catalysed by isocitrate dehydrogenase: icd (R50072_18730). Then: Oxalosuccinate <=> 2-Oxoglutarate + CO2 (R00268, EC 1.1.1.42). Catalysed by isocitrate dehydrogenase: icd. Alternatively: Isocitrate + NADP+ <=> 2-Oxoglutarate + CO2 + NADPH + H+ (R00267, EC 1.1.1.42). Catalysed by isocitrate dehydrogenase: icd.

## Pyruvate oxidation, pyruvate => acetyl-CoA (module M00307, complete in this genome)
(1) Pyruvate + Thiamin diphosphate => 2-(alpha-Hydroxyethyl)thiamine diphosphate. Pyruvate + Thiamin diphosphate <=> 2-(alpha-Hydroxyethyl)thiamine diphosphate + CO2 (R00014, EC 1.2.4.1). Catalysed by pyruvate dehydrogenase E1 component: aceE (R50072_11700).
(2) 2-(alpha-Hydroxyethyl)thiamine diphosphate + Enzyme N6-(lipoyl)lysine <=> [Dihydrolipoyllysine-residue acetyltransferase] S-acetyldihydrolipoyllysine + Thiamin diphosphate (R03270, EC 1.2.4.1). Catalysed by pyruvate dehydrogenase E1 component: aceE.
(3) [Dihydrolipoyllysine-residue acetyltransferase] S-acetyldihydrolipoyllysine <=> Acetyl-CoA + Enzyme N6-(dihydrolipoyl)lysine. Acetyl-CoA + Enzyme N6-(dihydrolipoyl)lysine <=> CoA + [Dihydrolipoyllysine-residue acetyltransferase] S-acetyldihydrolipoyllysine (R02569, EC 2.3.1.12). Catalysed by pyruvate dehydrogenase E2 component (dihydrolipoyllysine-residue acetyltransferase): aceF (R50072_11710).
* Alternative to steps 1-3: Pyruvate => Acetyl-CoA. Pyruvate + CoA + NAD+ <=> Acetyl-CoA + CO2 + NADH + H+ (R00209, EC 1.2.1.104). Catalysed by pyruvate dehydrogenase E1 component: aceE; dihydrolipoyl dehydrogenase: R50072_03730, lpdA; pyruvate dehydrogenase E2 component (dihydrolipoyllysine-residue acetyltransferase): aceF.
(4) Enzyme N6-(dihydrolipoyl)lysine <=> Enzyme N6-(lipoyl)lysine. Reaction R07618 (R50072_03730, lpdA), as in step 3 of module M00011.

## Further reactions
* Oxaloacetate => Phosphoenolpyruvate. ATP + Oxaloacetate <=> ADP + Phosphoenolpyruvate + CO2 (R00341, EC 4.1.1.49). Catalysed by phosphoenolpyruvate carboxykinase (ATP): R50072_38260.

## Modules complete in this genome
* Citrate cycle, first carbon oxidation, oxaloacetate => 2-oxoglutarate (M00010)
* Citrate cycle, second carbon oxidation, 2-oxoglutarate => oxaloacetate (M00011)
* Pyruvate oxidation, pyruvate => acetyl-CoA (M00307)
